Organism: Microbacterium paludicola. Proteins placed by automatic annotation (unreviewed entries).

Sub-pathway: isopentenyl diphosphate from 1-deoxy-D-xylulose 5-phosphate
Step 1 of 6: 1-deoxy-D-xylulose-5-phosphate reductoisomerase (EC 1.1.1.267). Genes: dxr (E4U02_05625, A0A4Y9FXB9)
  2-C-methyl-D-erythritol 4-phosphate + NADP(+) = 1-deoxy-D-xylulose 5-phosphate + NADPH + H(+) [RHEA:13717]
Step 3 of 6: 4-(cytidine 5'-diphospho)-2-C-methyl-D-erythritol kinase (EC 2.7.1.148). Genes: ispE (E4U02_01585, A0A4Y9FYY5)
  4-CDP-2-C-methyl-D-erythritol + ATP = 4-CDP-2-C-methyl-D-erythritol 2-phosphate + ADP + H(+) [RHEA:18437]
Step 4 of 6: 2-C-methyl-D-erythritol 2,4-cyclodiphosphate synthase (EC 4.6.1.12); 2-C-methyl-D-erythritol 4-phosphate cytidylyltransferase (EC 2.7.7.60). Genes: ispD (E4U02_01325, A0A4Y9G043)
  4-CDP-2-C-methyl-D-erythritol 2-phosphate = 2-C-methyl-D-erythritol 2,4-cyclic diphosphate + CMP [RHEA:23864]
  2-C-methyl-D-erythritol 4-phosphate + CTP + H(+) = 4-CDP-2-C-methyl-D-erythritol + diphosphate [RHEA:13429]
Step 5 of 6: (E)-4-hydroxy-3-methylbut-2-enyl-diphosphate synthase (flavodoxin) (EC 1.17.7.3). Genes: ispG (E4U02_05585, A0A4Y9FWY5)
  (2E)-4-hydroxy-3-methylbut-2-enyl diphosphate + oxidized [flavodoxin] + H2O + 2 H(+) = 2-C-methyl-D-erythritol 2,4-cyclic diphosphate + reduced [flavodoxin] [RHEA:43604]
Step 6 of 6: 4-hydroxy-3-methylbut-2-enyl diphosphate reductase (EC 1.17.7.4). Genes: ispH (E4U02_04945, A0A4Y9FXM3)
  isopentenyl diphosphate + 2 oxidized [2Fe-2S]-[ferredoxin] + H2O = (2E)-4-hydroxy-3-methylbut-2-enyl diphosphate + 2 reduced [2Fe-2S]-[ferredoxin] + 2 H(+) [RHEA:24488]
  dimethylallyl diphosphate + 2 oxidized [2Fe-2S]-[ferredoxin] + H2O = (2E)-4-hydroxy-3-methylbut-2-enyl diphosphate + 2 reduced [2Fe-2S]-[ferredoxin] + 2 H(+) [RHEA:24825]

Pathway: isopentenyl diphosphate biosynthesis via DXP pathway (isoprenoid biosynthesis) in Microbacterium paludicola.
